Coenzyme F0 biosynthesis in Sediminihaliea albiluteola

Class: Cofactor biosynthesis. Proteins placed by automatic annotation (unreviewed entries).

Member: 5-amino-6-(D-ribitylamino)uracil--L-tyrosine 4-hydroxyphenyl transferase (EC 2.5.1.147); 7,8-didemethyl-8-hydroxy-5-deazariboflavin synthase (EC 4.3.1.32). Genes: cofH (H2508_05435, A0A7W2YJE8)
  5-amino-6-(D-ribitylamino)uracil + L-tyrosine + S-adenosyl-L-methionine = 5-amino-5-(4-hydroxybenzyl)-6-(D-ribitylimino)-5,6-dihydrouracil + 2-iminoacetate + 5'-deoxyadenosine + L-methionine + H(+) [RHEA:55200]
  5-amino-5-(4-hydroxybenzyl)-6-(D-ribitylimino)-5,6-dihydrouracil + S-adenosyl-L-methionine = 7,8-didemethyl-8-hydroxy-5-deazariboflavin + 5'-deoxyadenosine + L-methionine + NH4(+) + H(+) [RHEA:55204]
